L-phenylalanine biosynthesis in Deinococcus hopiensis KR-140

Class: Amino-acid biosynthesis. Proteins placed by automatic annotation (unreviewed entries).

Sub-pathway: phenylpyruvate from prephenate
Step 1 of 1: prephenate dehydratase (EC 4.2.1.51). Genes: SAMN00790413_02088 (A0A1W1VK20)
  prephenate + H(+) = 3-phenylpyruvate + CO2 + H2O [RHEA:21648]
